Pathway: Retinol metabolism - Monomorium pharaonis (pharaoh ant)
KEGG pathway mpha00830
Organism: Monomorium pharaonis (pharaoh ant) (Eukaryotes > Animals > Insects > Hymenoptera)
The steps and any description are KEGG's general ones. This genome's genes are matched to them by orthology.
Class: Metabolism > Metabolism of cofactors and vitamins

## Reactions
  Retinoate => all-trans-Retinoyl-beta-glucuronide. Retinoate + UDP-glucuronate <=> all-trans-Retinoyl-beta-glucuronide + UDP (R02902, EC 2.4.1.17). Catalysed by glucuronosyltransferase: 105830446, 105831147, 105832153, 105833950, 105833954, 105835919, Ugt50B3 (105839486), 105840147, 114254820, 114255489, 118644526, 118645012, 118645015.
  11-cis-Retinol => 11-cis-Retinyl palmitate. Palmitoyl-CoA + 11-cis-Retinol <=> CoA + 11-cis-Retinyl palmitate (R08381, EC 2.3.1.76). Catalysed by diacylglycerol O-acyltransferase 1: mdy (105833565).
  9-cis-Retinol <=> 9-cis-Retinal. 9-cis-Retinol + NADP+ <=> 9-cis-Retinal + NADPH + H+ (R08383, EC 1.1.1.-). Catalysed by dehydrogenase/reductase SDR family member 4: DHRS4 (105839709); retinol dehydrogenase 12: 105827819, 105827820, 105828705, 105829757, 105831820, 105832887, 105833295, 105834093, 105837415, 105841029, 118644208, 118645930, 118646595.
  Retinol <=> Retinal. Retinol + NAD+ <=> Retinal + NADH + H+ (R02124, EC 1.1.1.1, 1.1.1.105). Catalysed by S-(hydroxymethyl)glutathione dehydrogenase / alcohol dehydrogenase: Fdh (105831365); all-trans-retinol dehydrogenase (NAD+): 105830228, 105832401, 105832560, 105832561, firl (105834011), 105835775, 105837147, 105837148.
  Retinol => Retinyl ester. Acyl-CoA + Retinol <=> CoA + Retinyl ester (R02366, EC 2.3.1.76). Catalysed by diacylglycerol O-acyltransferase 1: mdy.
  Retinol <=> Retinyl palmitate. Palmitoyl-CoA + Retinol <=> CoA + Retinyl palmitate (R02367, EC 2.3.1.76). Catalysed by diacylglycerol O-acyltransferase 1: mdy.
  Retinol <=> Retinal. Retinol + NADP+ <=> Retinal + NADPH + H+ (R08379, EC 1.1.1.300). Catalysed by dehydrogenase/reductase SDR family member 4: DHRS4; retinol dehydrogenase 12: 105827819, 105827820, 105828705, 105829757, 105831820, 105832887, 105833295, 105834093, 105837415, 105841029, 118644208, 118645930, 118646595; retinol dehydrogenase 13: 105836501.
